Nucleotide excision repair - Kytococcus sedentarius
KEGG pathway kse03420
Organism: Kytococcus sedentarius (Prokaryotes > Bacteria > Actinomycetota > Kytococcus)
Projected from a reference pathway through KEGG orthologs, so not all of it need apply to this organism.
Only part of this genome's gene assignments is listed here.
Class: Genetic Information Processing > Replication and repair

## Genes
- Ksed_09780: DNA ligase, NAD-dependent [K01972; EC 6.5.1.2]
- Ksed_12970: DNA polymerase I [K02335; EC 2.7.7.7]
- Ksed_07720: ATP-dependent DNA helicase PcrA [K03657; EC 5.6.2.4]
- Ksed_19150: DNA/RNA helicase, superfamily I [K03657; EC 5.6.2.4]
- Ksed_19190: DNA/RNA helicase, superfamily I [K03657; EC 5.6.2.4]
- Ksed_13060: Excinuclease ABC subunit A [K03701]
- Ksed_07020: transcription-repair coupling factor Mfd [K03723; EC 5.6.2.4]
- Ksed_21590: DNA/RNA helicase, superfamily II [K10843; EC 5.6.2.4]
